UDP-N-acetyl-alpha-D-glucosamine biosynthesis in Fusarium longipes

Class: Nucleotide-sugar biosynthesis. Proteins placed by automatic annotation (unreviewed entries).

Sub-pathway: N-acetyl-alpha-D-glucosamine 1-phosphate from alpha-D-glucosamine 6-phosphate (route I)
Step 1 of 2: glucosamine-phosphate N-acetyltransferase (EC 2.3.1.4). Genes: FLONG3_8374 (A0A395S669), FLONG3_1282 (A0A395T862)
  D-glucosamine 6-phosphate + acetyl-CoA = N-acetyl-D-glucosamine 6-phosphate + CoA + H(+) [RHEA:10292]
Step 2 of 2: phosphoacetylglucosamine mutase (EC 5.4.2.3). Genes: FLONG3_2781 (A0A395T3X7)
  N-acetyl-alpha-D-glucosamine 1-phosphate = N-acetyl-D-glucosamine 6-phosphate [RHEA:23804]

Sub-pathway: alpha-D-glucosamine 6-phosphate from D-fructose 6-phosphate
Step 1 of 1: glutamine--fructose-6-phosphate transaminase (isomerizing) (EC 2.6.1.16). Genes: FLONG3_10679 (A0A395RLG8)
  D-fructose 6-phosphate + L-glutamine = D-glucosamine 6-phosphate + L-glutamate [RHEA:13237]
